# Carbohydrate metabolism > nucleotide sugar biosynthesis > UDP-D-glucuronic acid biosynthesis > myo-inositol oxidation pathway (MIOP) > multifunctional UDP-monosaccharide pyrophosphorylase

Organism: Tarenaya hassleriana
Source: MapMan bin assignment (PLAZA 5.0)

Genes assigned to this bin (1):
- THA.LOC104808371

Identifier: 3.13.3.2.3
Parent bin: Carbohydrate metabolism > nucleotide sugar biosynthesis > UDP-D-glucuronic acid biosynthesis > myo-inositol oxidation pathway (MIOP)
